Pyrroloquinoline quinone biosynthesis in Muricoccus pecuniae

Class: Cofactor biosynthesis. Proteins placed by automatic annotation (unreviewed entries).

Member: pyrroloquinoline-quinone synthase (EC 1.3.3.11). Genes: pqqC (FHS87_000913, A0A840YGA1)
  6-(2-amino-2-carboxyethyl)-7,8-dioxo-1,2,3,4,7,8-hexahydroquinoline-2,4-dicarboxylate + 3 O2 = pyrroloquinoline quinone + 2 H2O2 + 2 H2O + H(+) [RHEA:10692]
Member: PqqA peptide cyclase (EC 1.21.98.4). Genes: pqqE (FHS87_000915, A0A840XYC5)
  [PQQ precursor protein] + S-adenosyl-L-methionine = E-Y cross-linked-[PQQ precursor protein] + 5'-deoxyadenosine + L-methionine + H(+) [RHEA:56836]
Other members. Genes: FHS87_000914 (A0A840XWK9), FHS87_000911 (A0A840YEG2), pqqB (FHS87_000912, A0A840YG56)
